MapMan bin: Protein homeostasis > ubiquitin-proteasome system > ubiquitin-fold protein conjugation > Cullin-based ubiquitylation complexes > CUL4-DDB1 E3 ubiquitin ligase complexes > COP10-DET1 module > regulator component DET1
Species: Calamus simplicifolius
Database: MapMan bin assignment (PLAZA 5.0)
Identifier: 19.2.2.8.3.3.2
Parent bin: Protein homeostasis > ubiquitin-proteasome system > ubiquitin-fold protein conjugation > Cullin-based ubiquitylation complexes > CUL4-DDB1 E3 ubiquitin ligase complexes > COP10-DET1 module

Genes assigned to this bin (1):
- CALSI_Maker00005912
